Cell division > DNA replication > organelle machinery > DNA recombination > Holliday junction resolvase (MOC1)
Zea mays, MapMan bin assignment (MapMan store resource 537)

Identifier: 13.1.6.7.3
Parent bin: Cell division > DNA replication > organelle machinery > DNA recombination

Genes assigned to this bin (1):
- LOC100192759 (uncharacterized LOC100192759)
